Pyrimidine metabolism - Pseudodesulfovibrio cashew
KEGG pathway psel00240
Organism: Pseudodesulfovibrio cashew (Prokaryotes > Bacteria > Thermodesulfobacteriota > Pseudodesulfovibrio)
Genes are placed on KEGG's reference pathway by orthology. The organism may not use every step.
Class: Metabolism > Nucleotide metabolism

Pyrimidine ribonucleotide biosynthesis, UMP => UDP/UTP,CDP/CTP (module M00052, complete in this genome)
1) UMP <=> UDP. ATP + UMP <=> ADP + UDP (R00158, EC 2.7.4.22). Catalysed by uridylate kinase: GM415_12065.
2) UDP <=> UTP. ATP + UDP <=> ADP + UTP (R00156, EC 2.7.4.6). Catalysed by nucleoside-diphosphate kinase: GM415_13835.
3) UTP => CTP. ATP + UTP + Ammonia <=> ADP + Orthophosphate + CTP (R00571, EC 6.3.4.2). Catalysed by CTP synthase: GM415_13640. Alternatively: ATP + UTP + L-Glutamine + H2O <=> ADP + Orthophosphate + CTP + L-Glutamate (R00573, EC 6.3.4.2). Catalysed by CTP synthase: GM415_13640.
4) CTP <=> CDP. ATP + CDP <=> ADP + CTP (R00570, EC 2.7.4.6). Catalysed by nucleoside-diphosphate kinase: GM415_13835.

De novo pyrimidine biosynthesis, glutamine (+ PRPP) => UMP (module M00051, partly present)
1) L-Glutamine => Carbamoyl phosphate. 2 ATP + L-Glutamine + HCO3- + H2O <=> 2 ADP + Orthophosphate + L-Glutamate + Carbamoyl phosphate (R00575, EC 6.3.5.5). Catalysed by carbamoyl-phosphate synthase large subunit: carB (GM415_10745); carbamoyl-phosphate synthase small subunit: carA (GM415_11560).
2) Carbamoyl phosphate => N-Carbamoyl-L-aspartate. Carbamoyl phosphate + L-Aspartate <=> Orthophosphate + N-Carbamoyl-L-aspartate (R01397, EC 2.1.3.2). Catalysed by aspartate carbamoyltransferase catalytic subunit: GM415_04360.
3) N-Carbamoyl-L-aspartate <=> (S)-Dihydroorotate. (S)-Dihydroorotate + H2O <=> N-Carbamoyl-L-aspartate (R01993, EC 3.5.2.3). Catalysed by dihydroorotase: GM415_04365.
4) (S)-Dihydroorotate <=> Orotate. (S)-Dihydroorotate + NAD+ <=> Orotate + H+ + NADH (R01869, EC 1.3.1.14). Catalysed by dihydroorotate dehydrogenase electron transfer subunit: GM415_10785; dihydroorotate dehydrogenase (NAD+) catalytic subunit: GM415_10790.
5) Orotate + 5-Phospho-alpha-D-ribose 1-diphosphate <=> Orotidine 5'-phosphate. Orotidine 5'-phosphate + Diphosphate <=> Orotate + 5-Phospho-alpha-D-ribose 1-diphosphate (R01870, EC 2.4.2.10). Catalysed by orotate phosphoribosyltransferase: pyrE (GM415_01645).
6) Orotidine 5'-phosphate => UMP. Orotidine 5'-phosphate <=> UMP + CO2 (R00965, EC 4.1.1.23). Catalysed by orotidine-5'-phosphate decarboxylase: pyrF (GM415_11435).

Pyrimidine deoxyribonucleotide biosynthesis, UDP => dTTP (module M00938, partly present)
1) UDP => dUDP. dUDP + Thioredoxin disulfide + H2O <=> Thioredoxin + UDP (R02018, EC 1.17.4.1). Catalysed by ribonucleoside-diphosphate reductase alpha chain: GM415_06760.
2) dUDP <=> dUTP. ATP + dUDP <=> ADP + dUTP (R02331, EC 2.7.4.6). Catalysed by nucleoside-diphosphate kinase: GM415_13835.
3) dUTP => dUMP. dUTP + H2O <=> dUMP + Diphosphate (R02100, EC 3.6.1.23). Catalysed by dUTP diphosphatase: GM415_13895.
4) dUMP => dTMP. 5,10-Methylenetetrahydrofolate + dUMP + NADPH + H+ <=> Tetrahydrofolate + dTMP + NADP+ (R06613, EC 2.1.1.148). Catalysed by thymidylate synthase (FAD): GM415_12020.
5) dTMP => dTDP. ATP + dTMP <=> ADP + dTDP (R02094, EC 2.7.4.9). Catalysed by dTMP kinase: GM415_14405.
6) dTDP <=> dTTP. ATP + dTDP <=> ADP + dTTP (R02093, EC 2.7.4.6). Catalysed by nucleoside-diphosphate kinase: GM415_13835.

Pyrimidine degradation, uracil => beta-alanine, thymine => 3-aminoisobutanoate (module M00046, partly present)
1) Uracil <=> 5,6-Dihydrouracil. Reaction R00978 or R00977. No gene is listed for this step.
2) 5,6-Dihydrouracil <=> 3-Ureidopropionate. 5,6-Dihydrouracil + H2O <=> 3-Ureidopropionate (R02269, EC 3.5.2.2). Catalysed by dihydropyrimidinase: hydA (GM415_00455).
3) 3-Ureidopropionate => beta-Alanine. 3-Ureidopropionate + H2O <=> beta-Alanine + CO2 + Ammonia (R00905, EC 3.5.1.6). Catalysed by beta-ureidopropionase / N-carbamoyl-L-amino-acid hydrolase: GM415_09140, GM415_17860.
4) New starting compound: Thymine <=> (R)-5,6-Dihydrothymine. Reaction R01415 or R11026. No gene is listed for this step.
5) (R)-5,6-Dihydrothymine <=> (R)-3-Ureidoisobutyrate. (R)-5,6-Dihydrothymine + H2O <=> (R)-3-Ureidoisobutyrate (R03055, EC 3.5.2.2). Catalysed by dihydropyrimidinase: hydA.
6) (R)-3-Ureidoisobutyrate => (R)-3-Amino-2-methylpropanoate. (R)-3-Ureidoisobutyrate + H2O <=> (R)-3-Amino-2-methylpropanoate + CO2 + Ammonia (R04666, EC 3.5.1.6). Catalysed by beta-ureidopropionase / N-carbamoyl-L-amino-acid hydrolase: GM415_09140, GM415_17860.

Deoxyribonucleotide biosynthesis, ADP/GDP/CDP/UDP => dATP/dGTP/dCTP/dUTP (module M00053, partly present)
1) ADP => dADP. dADP + Thioredoxin disulfide + H2O <=> Thioredoxin + ADP (R02017, EC 1.17.4.1). Catalysed by ribonucleoside-diphosphate reductase alpha chain: GM415_06760.
2) dADP => dATP. ATP + dADP <=> ADP + dATP (R01137, EC 2.7.4.6). Catalysed by nucleoside-diphosphate kinase: GM415_13835.
3) New starting compound: GDP => dGDP. dGDP + Thioredoxin disulfide + H2O <=> GDP + Thioredoxin (R02019, EC 1.17.4.1). Catalysed by ribonucleoside-diphosphate reductase alpha chain: GM415_06760.
4) dGDP => dGTP. ATP + dGDP <=> ADP + dGTP (R01857, EC 2.7.4.6). Catalysed by nucleoside-diphosphate kinase: GM415_13835.
5) New starting compound: CDP => dCDP. dCDP + Thioredoxin disulfide + H2O <=> Thioredoxin + CDP (R02024, EC 1.17.4.1). Catalysed by ribonucleoside-diphosphate reductase alpha chain: GM415_06760.
6) dCDP <=> dCTP. ATP + dCDP <=> ADP + dCTP (R02326, EC 2.7.4.6). Catalysed by nucleoside-diphosphate kinase: GM415_13835.
7) New starting compound: UDP => dUDP. Reaction R02018 (GM415_06760), as in step 1 of module M00938.
8) dUDP <=> dUTP. Reaction R02331 (GM415_13835), as in step 2 of module M00938.

Further reactions
* 3-Oxopropanoate => 3-Hydroxypropanoate. 3-Hydroxypropanoate + NADP+ <=> 3-Oxopropanoate + NADPH + H+ (R09289, EC 1.1.1.-). Catalysed by 3-hydroxy acid dehydrogenase / malonic semialdehyde reductase: GM415_07015.
* Uracil => UMP. UMP + Diphosphate <=> Uracil + 5-Phospho-alpha-D-ribose 1-diphosphate (R00966, EC 2.4.2.9). Catalysed by uracil phosphoribosyltransferase: upp (GM415_16740); pyrimidine operon attenuation protein / uracil phosphoribosyltransferase: pyrR (GM415_07770).
* UMP => Uridine. UMP + H2O <=> Uridine + Orthophosphate (R00963, EC 3.1.3.5). Catalysed by 5'/3'-nucleotidase: surE (GM415_14395).
* Uridine <=> Uracil. Uridine + Orthophosphate <=> Uracil + alpha-D-Ribose 1-phosphate (R01876, EC 2.4.2.2). Catalysed by purine/pyrimidine-nucleoside phosphorylase: GM415_03725.
* dUMP => dUDP. ATP + dUMP <=> ADP + dUDP (R02098, EC 2.7.4.9). Catalysed by dTMP kinase: GM415_14405.
* dUMP => Deoxyuridine. dUMP + H2O <=> Deoxyuridine + Orthophosphate (R02102, EC 3.1.3.5). Catalysed by 5'/3'-nucleotidase: surE.
* Deoxyuridine <=> Uracil. Deoxyuridine + Orthophosphate <=> Uracil + 2-Deoxy-D-ribose 1-phosphate (R02484, EC 2.4.2.4). Catalysed by thymidine phosphorylase: deoA (GM415_15055).
* dTMP => Thymidine. dTMP + H2O <=> Thymidine + Orthophosphate (R01569, EC 3.1.3.5). Catalysed by 5'/3'-nucleotidase: surE.
* Thymidine <=> Thymine + 2-Deoxy-D-ribose 1-phosphate. Thymidine + Orthophosphate <=> Thymine + 2-Deoxy-D-ribose 1-phosphate (R01570, EC 2.4.2.2, 2.4.2.4). Catalysed by thymidine phosphorylase: deoA; purine/pyrimidine-nucleoside phosphorylase: GM415_03725.
* dTTP => dTMP. dTTP + H2O <=> dTMP + Diphosphate (R11323, EC 3.6.1.9, 3.6.1.-). Catalysed by nucleoside triphosphate diphosphatase: mazG (GM415_15900); nucleoside triphosphate pyrophosphatase: GM415_13390.
* UTP => UMP. UTP + H2O <=> UMP + Diphosphate (R00662, EC 3.6.1.9, 3.6.1.-). Catalysed by nucleoside triphosphate diphosphatase: mazG; nucleoside triphosphate pyrophosphatase: GM415_13390.
* UTP => dUTP. UTP + Formate <=> dUTP + CO2 + H2O (R11635, EC 1.1.98.6). Catalysed by ribonucleoside-triphosphate reductase (formate): GM415_08735.
* CTP => CMP. CTP + H2O <=> CMP + Diphosphate (R00515, EC 3.6.1.9, 3.6.1.-). Catalysed by nucleoside triphosphate diphosphatase: mazG; nucleoside triphosphate pyrophosphatase: GM415_13390.
* Cytosine <=> Cytidine. Cytidine + Orthophosphate <=> Cytosine + alpha-D-Ribose 1-phosphate (R02296, EC 2.4.2.2). Catalysed by purine/pyrimidine-nucleoside phosphorylase: GM415_03725.
* CMP => Cytidine. CMP + H2O <=> Cytidine + Orthophosphate (R00511, EC 3.1.3.5). Catalysed by 5'/3'-nucleotidase: surE.
* CMP <=> CDP. ATP + CMP <=> ADP + CDP (R00512, EC 2.7.4.25). Catalysed by CMP/dCMP kinase: GM415_07135.
* dCMP => dUMP. dCMP + H2O <=> dUMP + Ammonia (R01663, EC 3.5.4.12). Catalysed by dCMP deaminase: GM415_08100.
* dCMP => Deoxycytidine. dCMP + H2O <=> Deoxycytidine + Orthophosphate (R01664, EC 3.1.3.5). Catalysed by 5'/3'-nucleotidase: surE.
* dCMP <=> dCDP. ATP + dCMP <=> ADP + dCDP (R01665, EC 2.7.4.25). Catalysed by CMP/dCMP kinase: GM415_07135.
* 2'-Deoxy-5-hydroxymethylcytidine-5'-diphosphate => 2'-Deoxy-5-hydroxymethylcytidine-5'-triphosphate. 2'-Deoxy-5-hydroxymethylcytidine-5'-diphosphate + ATP <=> 2'-Deoxy-5-hydroxymethylcytidine-5'-triphosphate + ADP (R00139, EC 2.7.4.6). Catalysed by nucleoside-diphosphate kinase: GM415_13835.
* Deoxycytidine => Deoxyuridine. Deoxycytidine + H2O <=> Deoxyuridine + Ammonia (R02485, EC 3.5.4.5). Catalysed by cytidine deaminase: GM415_15060.
* Cytidine => Uridine. Cytidine + H2O <=> Uridine + Ammonia (R01878, EC 3.5.4.5). Catalysed by cytidine deaminase: GM415_15060.
* CTP => dCTP. CTP + Formate <=> dCTP + CO2 + H2O (R11636, EC 1.1.98.6). Catalysed by ribonucleoside-triphosphate reductase (formate): GM415_08735.
* 2',3'-Cyclic UMP => 3'-UMP. 2',3'-Cyclic UMP + H2O <=> 3'-UMP (R03538, EC 3.1.4.16). Catalysed by 2',3'-cyclic-nucleotide 2'-phosphodiesterase: GM415_02765.
* 3'-UMP => Uridine. 3'-UMP + H2O <=> Uridine + Orthophosphate (R01877, EC 3.1.3.6). Catalysed by 5'/3'-nucleotidase: surE.
* 2',3'-Cyclic CMP => 3'-CMP. 2',3'-Cyclic CMP + H2O <=> 3'-CMP (R03929, EC 3.1.4.16). Catalysed by 2',3'-cyclic-nucleotide 2'-phosphodiesterase: GM415_02765.
* 3'-CMP => Cytidine. 3'-CMP + H2O <=> Cytidine + Orthophosphate (R02370, EC 3.1.3.6). Catalysed by 5'/3'-nucleotidase: surE.

Modules complete in this genome
* Pyrimidine ribonucleotide biosynthesis, UMP => UDP/UTP,CDP/CTP (M00052)
